# DNA damage response > nonhomologous end-joining (NHEJ) repair

Organism: Chenopodium quinoa
Source: MapMan bin assignment (MapMan store resource 546)

DNA damage response > nonhomologous end-joining (NHEJ) repair > Ku70-Ku80 helicase complex (4):
aur62003718-ra, aur62004221-ra, aur62013627-ra, aur62018029-ra

DNA damage response > nonhomologous end-joining (NHEJ) repair > KU-helicase-associated DNA exonuclease (WEX) (2):
aur62018557-ra, aur62020861-ra

DNA damage response > nonhomologous end-joining (NHEJ) repair > LIG4-XRCC4 ligase complex (4):
aur62000175-ra, aur62002251-ra, aur62015462-ra, aur62039835-ra

DNA damage response > nonhomologous end-joining (NHEJ) repair > protein ADP-ribosyltransferase (PARP3) (2):
aur62039221-ra, aur62009776-ra

DNA damage response > nonhomologous end-joining (NHEJ) repair > DNA ligase (LIG6) (2):
aur62023261-ra, aur62023215-ra

Identifier: 14.4
Parent bin: DNA damage response
Child terms with annotated genes: DNA damage response > nonhomologous end-joining (NHEJ) repair > Ku70-Ku80 helicase complex (4); DNA damage response > nonhomologous end-joining (NHEJ) repair > KU-helicase-associated DNA exonuclease (WEX) (2); DNA damage response > nonhomologous end-joining (NHEJ) repair > LIG4-XRCC4 ligase complex (4); DNA damage response > nonhomologous end-joining (NHEJ) repair > protein ADP-ribosyltransferase (PARP3) (2); DNA damage response > nonhomologous end-joining (NHEJ) repair > DNA ligase (LIG6) (2)
